Pathway: Pinene, camphor and geraniol degradation - Yersinia mollaretii
KEGG pathway ymo00907
Organism: Yersinia mollaretii (Prokaryotes > Bacteria > Enterobacteria > Yersinia)
The steps and any description are KEGG's general ones. This genome's genes are matched to them by orthology.
Class: Metabolism > Metabolism of terpenoids and polyketides

[Reactions]
* 7-Methyl-3-oxo-6-octenoyl-CoA => 5-Methylhex-4-enoyl-CoA. 7-Methyl-3-oxo-6-octenoyl-CoA + CoA <=> 5-Methylhex-4-enoyl-CoA + Acetyl-CoA (R08091, EC 2.3.1.16). Catalysed by acetyl-CoA acyltransferase: fadA (HRD69_03835), fadI (HRD69_18710).
* (2E)-5-Methylhexa-2,4-dienoyl-CoA => 3-Hydroxy-5-methylhex-4-enoyl-CoA. (2E)-5-Methylhexa-2,4-dienoyl-CoA + H2O <=> 3-Hydroxy-5-methylhex-4-enoyl-CoA (R08093, EC 4.2.1.17). Catalysed by 3-hydroxyacyl-CoA dehydrogenase / enoyl-CoA hydratase / 3-hydroxybutyryl-CoA epimerase: fadJ (HRD69_18705); 3-hydroxyacyl-CoA dehydrogenase / enoyl-CoA hydratase / 3-hydroxybutyryl-CoA epimerase / enoyl-CoA isomerase: fadB (HRD69_03830).
* 3-Hydroxy-5-methylhex-4-enoyl-CoA => 5-Methyl-3-oxo-4-hexenoyl-CoA. 3-Hydroxy-5-methylhex-4-enoyl-CoA + NAD+ <=> 5-Methyl-3-oxo-4-hexenoyl-CoA + NADH + H+ (R08094, EC 1.1.1.35). Catalysed by 3-hydroxyacyl-CoA dehydrogenase / enoyl-CoA hydratase / 3-hydroxybutyryl-CoA epimerase: fadJ; 3-hydroxyacyl-CoA dehydrogenase / enoyl-CoA hydratase / 3-hydroxybutyryl-CoA epimerase / enoyl-CoA isomerase: fadB.
* 5-Methyl-3-oxo-4-hexenoyl-CoA => 3-Methylcrotonyl-CoA. 5-Methyl-3-oxo-4-hexenoyl-CoA + CoA <=> 3-Methylcrotonyl-CoA + Acetyl-CoA (R08095, EC 2.3.1.16). Catalysed by acetyl-CoA acyltransferase: fadA, fadI.
* cis-2-Methyl-5-isopropylhexa-2,5-dienoyl-CoA => 3-Hydroxy-2,6-dimethyl-5-methylene-heptanoyl-CoA. cis-2-Methyl-5-isopropylhexa-2,5-dienoyl-CoA + H2O <=> 3-Hydroxy-2,6-dimethyl-5-methylene-heptanoyl-CoA (R06411, EC 4.2.1.17). Catalysed by 3-hydroxyacyl-CoA dehydrogenase / enoyl-CoA hydratase / 3-hydroxybutyryl-CoA epimerase: fadJ; 3-hydroxyacyl-CoA dehydrogenase / enoyl-CoA hydratase / 3-hydroxybutyryl-CoA epimerase / enoyl-CoA isomerase: fadB.
* trans-2-Methyl-5-isopropylhexa-2,5-dienoyl-CoA => 3-Hydroxy-2,6-dimethyl-5-methylene-heptanoyl-CoA. trans-2-Methyl-5-isopropylhexa-2,5-dienoyl-CoA + H2O <=> 3-Hydroxy-2,6-dimethyl-5-methylene-heptanoyl-CoA (R06412, EC 4.2.1.17). Catalysed by 3-hydroxyacyl-CoA dehydrogenase / enoyl-CoA hydratase / 3-hydroxybutyryl-CoA epimerase: fadJ; 3-hydroxyacyl-CoA dehydrogenase / enoyl-CoA hydratase / 3-hydroxybutyryl-CoA epimerase / enoyl-CoA isomerase: fadB.
